One subsystem of KBase model GCF_000800805.1, a genome-scale metabolic model of Candidatus Methanoplasma termitum: 4 reactions and 2 genes.
The model file names no subsystems; reactions are grouped by the subsystem or pathway that their identifiers have in BiGG, VMH, KEGG or MetaCyc, so a group may be only a fragment of its pathway.

1. Acetyl-CoA:acetyl-CoA C-acetyltransferase, EC 2.3.1.9
   2 Acetyl-CoA <=> CoA + Acetoacetyl-CoA  (cytosol)
   Genes: (Mpt1_RS07200 and Mpt1_RS01415) or Mpt1_RS07200

2. Fatty acid oxidation (double bond on odd num. carbon), peroxisomal
   8 NADH + 9 Acetyl-CoA + 7 H2O2 + 9 H+ => 8 H2O + 8 NAD + 7 O2 + 8 CoA + Octadecenoyl-CoA  (cytosol)

3. Fatty acid oxidation (double bond on odd num. carbon), peroxisomal
   7 NADH + 8 Acetyl-CoA + 6 H2O2 + 8 H+ => 7 H2O + 7 NAD + 6 O2 + 7 CoA + Hexadecenoyl-CoA  (cytosol)

4. Fatty acid oxidation (double bond on odd num. carbon), peroxisomal
   6 NADH + 7 Acetyl-CoA + 5 H2O2 + 7 H+ => 6 H2O + 6 NAD + 5 O2 + 6 CoA + Tetradecenoyl-CoA  (cytosol)

Subsystem: Fatty Acid Degradation